Pathway: RNA polymerase - Nicotiana sylvestris (wood tobacco)
KEGG pathway nsy03020
Organism: Nicotiana sylvestris (wood tobacco) (Eukaryotes > Plants > Eudicots > Nightshade family)
Projected from a reference pathway through KEGG orthologs, so not all of it need apply to this organism.
Class: Genetic Information Processing > Transcription

Genes:
- rpoB (3735090): RNA polymerase beta subunit [K03043; EC 2.7.7.6]
- rpoC1 (3735091): RNA polymerase beta' subunit [K03046; EC 2.7.7.6]
- rpoC2 (3735092): RNA polymerase beta'' subunit [K03046; EC 2.7.7.6]
- rpoA (3735089): RNA polymerase alpha subunit [K03040; EC 2.7.7.6]
- 104216839: DNA-directed RNA polymerase II subunit RPB2 isoform X1 [K03010; EC 2.7.7.6]
- RPB2 (104232823): DNA-directed RNA polymerase II subunit RPB2 [K03010; EC 2.7.7.6]
- 104226138: DNA-directed RNA polymerase II subunit RPB1 [K03006; EC 2.7.7.6]
- 104233993: DNA-directed RNA polymerases II, IV and V subunit 3 [K03011]
- 104213168: DNA-directed RNA polymerases II, IV and V subunit 11-like [K03008]
- 104233037: DNA-directed RNA polymerases II, IV and V subunit 11 isoform X1 [K03008]
- 104230419: DNA-directed RNA polymerase II subunit 4 [K03012]
- 104230906: DNA-directed RNA polymerases IV and V subunit 4 [K03012]
- 104233296: DNA-directed RNA polymerase II subunit 4-like [K03012]
- 104230108: DNA-directed RNA polymerase II subunit RPB7-like [K03015]
- 104232520: DNA-directed RNA polymerase II subunit RPB7 [K03015]
- 104246154: DNA-directed RNA polymerases II, IV and V subunit 9A [K03017]
- 104211155: DNA-directed RNA polymerase III subunit 2 [K03021; EC 2.7.7.6]
- 104246271: DNA-directed RNA polymerase III subunit 1 isoform X1 [K03018; EC 2.7.7.6]
- 104215783: uncharacterized protein [K03020]
- 104230557: uncharacterized protein [K03020]
- 104238376: uncharacterized protein [K03027]
- 104218863: uncharacterized protein isoform X1 [K03023]
- 104224099: uncharacterized protein isoform X1 [K03026]
- 104232721: uncharacterized protein isoform X1 [K03026]
- 138891227: uncharacterized protein [K03026]
- 104240830: uncharacterized protein isoform X1 [K14721]
- 104224775: uncharacterized protein [K03025]
- 104210703: uncharacterized protein isoform X1 [K03024]
- 104233215: uncharacterized protein [K03022]
- 104245999: uncharacterized protein isoform X2 [K25304]
- 104224692: uncharacterized protein [K03019]
- 104242124: DNA-directed RNA polymerase I subunit 2 [K03002; EC 2.7.7.6]
- 104238299: DNA-directed RNA polymerase I subunit 1 [K02999; EC 2.7.7.6]
- 104217888: uncharacterized protein [K03000]
- 104220202: uncharacterized protein isoform X1 [K03005]
- 104211124: DNA-directed RNA polymerases II and IV subunit 5A-like [K03013]
- 104215507: DNA-directed RNA polymerase V subunit 5A [K03013]
- 104225432: DNA-directed RNA polymerases II and IV subunit 5A-like [K03013]
- 104214946: LOW QUALITY PROTEIN: DNA-directed RNA polymerases II, IV and V subunit 6A-like [K03014]
- 104215280: DNA-directed RNA polymerases II and V subunit 6B-like [K03014]
- 104211897: DNA-directed RNA polymerases II, IV and V subunit 8B-like isoform X1 [K03016]
- 104217832: DNA-directed RNA polymerases II and V subunit 8A-like [K03016]
- 104235999: DNA-directed RNA polymerases II, IV and V subunit 8B-like [K03016]
- 104236000: DNA-directed RNA polymerases II and V subunit 8A-like isoform X1 [K03016]
- 104243891: DNA-directed RNA polymerase IV subunit 1 isoform X1 [K16250; EC 2.7.7.6]
- 104248340: DNA-directed RNA polymerase V subunit 1 [K16251; EC 2.7.7.6]
- 104235443: DNA-directed RNA polymerases IV and V subunit 2 isoform X1 [K16252; EC 2.7.7.6]
- 104210301: DNA-directed RNA polymerase V subunit 7 [K16253]
